L-alanine degradation via dehydrogenase pathway in Thermoanaerobacter thermocopriae

Class: Amino-acid degradation. Proteins placed by automatic annotation (unreviewed entries).

Sub-pathway: NH(3) and pyruvate from L-alanine
Step 1 of 1: alanine dehydrogenase (EC 1.4.1.1). Genes: Thit_0137 (D3T5T4)
  L-alanine + NAD(+) + H2O = pyruvate + NH4(+) + NADH + H(+) [RHEA:18405]
